A KEGG organism pathway
Organism: Billgrantia antri (Prokaryotes > Bacteria > other Gammaproteobacteria > Billgrantia)
Genes are placed on KEGG's reference pathway by orthology. The organism may not use every step.

Reaction sequence 1
Step 1: Acetyl-CoA <=> Acetyl phosphate. Acetyl-CoA + Orthophosphate <=> CoA + Acetyl phosphate (R00230, EC 2.3.1.8). Catalysed by phosphate acetyltransferase: HNO53_08900; phosphate acetyltransferase: pta (HNO53_06675).
Step 2: Acetyl phosphate <=> Acetate. ATP + Acetate <=> ADP + Acetyl phosphate (R00315, EC 2.7.2.1). Catalysed by acetate kinase: HNO53_06680, HNO53_08905.

Further reactions
- L-Glutamate => 2-Oxoglutarate. L-Glutamate + NAD+ + H2O <=> 2-Oxoglutarate + Ammonia + NADH + H+ (R00243, EC 1.4.1.2). Catalysed by glutamate dehydrogenase: HNO53_07550.
- Taurine => 5-L-Glutamyl-taurine. (5-L-Glutamyl)-peptide + Taurine <=> Peptide + 5-L-Glutamyl-taurine (R01687, EC 2.3.2.2). Catalysed by gamma-glutamyltranspeptidase / glutathione hydrolase: ggt (HNO53_11240), HNO53_17040.
- L-Alanine <=> Pyruvate. L-Alanine + NAD+ + H2O <=> Pyruvate + Ammonia + NADH + H+ (R00396, EC 1.4.1.1). Catalysed by alanine dehydrogenase: ald (HNO53_02315).

This pathway is Taurine and hypotaurine metabolism - Billgrantia antri.
KEGG pathway hsv00430
Class: Metabolism > Metabolism of other amino acids

Modules complete in this genome
- Phosphate acetyltransferase-acetate kinase pathway, acetyl-CoA => acetate (M00579)
